# Pentose phosphate pathway - Kangiella profundi
KEGG pathway kpd00030
Organism: Kangiella profundi (Prokaryotes > Bacteria > other Gammaproteobacteria > Kangiella)
The steps and any description are KEGG's general ones. This genome's genes are matched to them by orthology.
Class: Metabolism > Carbohydrate metabolism

## Pentose phosphate pathway, non-oxidative phase, fructose-6P => ribose-5P (module M00007, partly present)
1. D-Fructose 6-phosphate + D-Glyceraldehyde 3-phosphate <=> D-Erythrose 4-phosphate + D-Xylulose 5-phosphate (R01067, EC 2.2.1.1). Catalysed by transketolase: tkt (CW740_11665).
2. D-Erythrose 4-phosphate + D-Fructose 6-phosphate <=> Sedoheptulose 7-phosphate + D-Glyceraldehyde 3-phosphate. Reaction R08575. No gene is listed for this step.
3. Sedoheptulose 7-phosphate + D-Glyceraldehyde 3-phosphate <=> D-Ribose 5-phosphate + D-Xylulose 5-phosphate (R01641, EC 2.2.1.1). Catalysed by transketolase: tkt.
4. D-Xylulose 5-phosphate <=> D-Ribulose 5-phosphate. D-Ribulose 5-phosphate <=> D-Xylulose 5-phosphate (R01529, EC 5.1.3.1). Catalysed by ribulose-phosphate 3-epimerase: CW740_00500.
5. D-Ribulose 5-phosphate <=> D-Ribose 5-phosphate. D-Ribose 5-phosphate <=> D-Ribulose 5-phosphate (R01056, EC 5.3.1.6). Catalysed by ribose 5-phosphate isomerase A: CW740_11595.

## Formaldehyde assimilation, ribulose monophosphate pathway (module M00345, partly present)
1. D-Ribulose 5-phosphate + Formaldehyde <=> D-arabino-Hex-3-ulose 6-phosphate. Reaction R05338. No gene is listed for this step.
2. D-arabino-Hex-3-ulose 6-phosphate <=> D-Fructose 6-phosphate. Reaction R05339. No gene is listed for this step.
3. D-Fructose 6-phosphate => D-Fructose 1,6-bisphosphate. ATP + D-Fructose 6-phosphate <=> ADP + D-Fructose 1,6-bisphosphate (R00756, EC 2.7.1.11). Catalysed by ATP-dependent phosphofructokinase / diphosphate-dependent phosphofructokinase: CW740_02710.
4. D-Fructose 1,6-bisphosphate <=> D-Glyceraldehyde 3-phosphate. D-Fructose 1,6-bisphosphate <=> Glycerone phosphate + D-Glyceraldehyde 3-phosphate (R01068, EC 4.1.2.13). Catalysed by fructose-bisphosphate aldolase, class II: CW740_11650.

## Further reactions
D-Ribose 5-phosphate <=> 5-Phospho-alpha-D-ribose 1-diphosphate. ATP + D-Ribose 5-phosphate <=> AMP + 5-Phospho-alpha-D-ribose 1-diphosphate (R01049, EC 2.7.6.1). Catalysed by ribose-phosphate pyrophosphokinase: CW740_06065, CW740_06335, CW740_02820.
D-Fructose 6-phosphate <=> D-Fructose 1,6-bisphosphate. Diphosphate + D-Fructose 6-phosphate <=> Orthophosphate + D-Fructose 1,6-bisphosphate (R00764, EC 2.7.1.90). Catalysed by ATP-dependent phosphofructokinase / diphosphate-dependent phosphofructokinase: CW740_02710.
alpha-D-Ribose 1-phosphate <=> D-Ribose 5-phosphate (R01057, EC 5.4.2.2). Catalysed by phosphomannomutase / phosphoglucomutase: CW740_10355.

## Modules complete in this genome
PRPP biosynthesis, ribose-5P => PRPP (M00005)
